Organism: Terrimicrobium sacchariphilum. Proteins placed by automatic annotation (unreviewed entries).

Other members. Genes: TSACC_2461 (A0A146G4W6)

Pathway: L-methionine biosynthesis via salvage pathway (amino-acid biosynthesis) in Terrimicrobium sacchariphilum.
